Purine and Pyrimidine Biosynthesis in Moraxella oblonga NBRC 102422
Subsystem of EMBL GEMs Moraxella oblonga NBRC 102422, a genome-scale metabolic model of Moraxella oblonga NBRC 102422. It holds 21 reactions and 18 genes.
The model file names no subsystems; reactions are grouped by the subsystem or pathway that their identifiers have in BiGG, VMH, KEGG or MetaCyc, so a group may be only a fragment of its pathway.

reaction | equation | compartment | EC | gene rule | PMID
Adenylosuccinate synthase | L-Aspartate + GTP + IMP -> N6-(1,2-Dicarboxyethyl)-AMP + GDP + 2 H+ + Phosphate | cytosol | 6.3.4.4 | WP_066799897.1 | -
Adenylsuccinate lyase | N6-(1,2-Dicarboxyethyl)-AMP <-> AMP + Fumarate | cytosol | 4.3.2.2 | WP_066800002.1 | -
Adenylosuccinate lyase | (S)-2-[5-Amino-1-(5-phospho-D-ribosyl)imidazole-4-carboxamido]succinate <-> 5-Amino-1-(5-Phospho-D-ribosyl)imidazole-4-carboxamide + Fumarate | cytosol | 4.3.2.2 | WP_066800002.1 | -
Phosphoribosylaminoimidazolecarboxamide formyltransferase | 10-Formyltetrahydrofolate + 5-Amino-1-(5-Phospho-D-ribosyl)imidazole-4-carboxamide <-> 5-Formamido-1-(5-phospho-D-ribosyl)imidazole-4-carboxamide + 5,6,7,8-Tetrahydrofolate | cytosol | 2.1.2.3 | WP_066803197.1 | -
IMP cyclohydrolase | H2O + IMP <-> 5-Formamido-1-(5-phospho-D-ribosyl)imidazole-4-carboxamide | cytosol | 3.5.4.10 | WP_066803197.1 | -
Phosphoribosylglycinamide formyltransferase | 10-Formyltetrahydrofolate + N1-(5-Phospho-D-ribosyl)glycinamide <-> N2-Formyl-N1-(5-phospho-D-ribosyl)glycinamide + H+ + 5,6,7,8-Tetrahydrofolate | cytosol | 2.1.2.2 | WP_066800045.1 | -
Phosphoribosylformylglycinamidine synthase | ATP + N2-Formyl-N1-(5-phospho-D-ribosyl)glycinamide + L-Glutamine + H2O -> ADP + 2-(Formamido)-N1-(5-phospho-D-ribosyl)acetamidine + L-Glutamate + H+ + Phosphate | cytosol | 6.3.5.3 | WP_066804036.1 | -
Phosphoribosylaminoimidazole synthase | ATP + 2-(Formamido)-N1-(5-phospho-D-ribosyl)acetamidine -> ADP + 5-amino-1-(5-phospho-D-ribosyl)imidazole + 2 H+ + Phosphate | cytosol | 6.3.3.1 | WP_066800055.1 | -
Aspartate carbamoyltransferase | L-Aspartate + Carbamoyl phosphate -> N-Carbamoyl-L-aspartate + H+ + Phosphate | cytosol | 2.1.3.2 | WP_066802205.1 | -
Dihydroorotase | (S)-Dihydroorotate + H2O <-> N-Carbamoyl-L-aspartate + H+ | cytosol | 3.5.2.3 | WP_066801690.1 or WP_066802218.1 | -
CTP synthase (glutamine) | ATP + L-Glutamine + H2O + UTP -> ADP + CTP + L-Glutamate + 2 H+ + Phosphate | cytosol | 6.3.4.2 | WP_066802481.1 | -
Dihydoorotic acid dehydrogenase (quinone8) | (S)-Dihydroorotate + Ubiquinone-8 -> Orotate + Ubiquinol-8 | cytosol | - | WP_066804964.1 | -
Orotate phosphoribosyltransferase | Orotidine 5'-phosphate + Diphosphate <-> Orotate + 5-Phospho-alpha-D-ribose 1-diphosphate | cytosol | 2.4.2.10 | WP_066801303.1 | -
Glutamine phosphoribosyldiphosphate amidotransferase | L-Glutamine + H2O + 5-Phospho-alpha-D-ribose 1-diphosphate -> L-Glutamate + Diphosphate + 5-Phospho-beta-D-ribosylamine | cytosol | 2.4.2.14 | WP_066804968.1 | -
Phosphoribosylglycinamide synthase | ATP + Glycine + 5-Phospho-beta-D-ribosylamine <-> ADP + N1-(5-Phospho-D-ribosyl)glycinamide + H+ + Phosphate | cytosol | 6.3.4.13 | WP_066800097.1 | -
Dihydroorotic acid (menaquinone-8) | (S)-Dihydroorotate + Menaquinone 8 -> Menaquinol 8 + Orotate | cytosol | - | WP_066804964.1 | -
Dihydoorotic acid dehydrogenase  irreversible | (S)-Dihydroorotate + O2 -> Hydrogen peroxide + Orotate | cytosol | 1.3.99.11 | WP_066804964.1 | -
IMP dehydrogenase | H2O + IMP + NAD+ -> H+ + NADH + Xanthosine 5'-phosphate | cytosol | 1.1.1.205 | WP_066804061.1 | -
GMP synthase | ATP + L-Glutamine + H2O + Xanthosine 5'-phosphate -> AMP + L-Glutamate + GMP + 2 H+ + Diphosphate | cytosol | 6.3.5.2 | WP_066802719.1 | -
Orotidine-5'-phosphate decarboxylase | H+ + Orotidine 5'-phosphate -> CO2 + UMP | cytosol | 4.1.1.23 | WP_066803154.1 | -
Phosphoribosylaminoimidazolesuccinocarboxamide synthase | 5-amino-1-(5-phospho-D-ribosyl)imidazole-4-carboxylate + L-Aspartate + ATP -> (S)-2-[5-Amino-1-(5-phospho-D-ribosyl)imidazole-4-carboxamido]succinate + ADP + H+ + Phosphate | cytosol | 6.3.2.6 | WP_066804826.1 | -

Genes: WP_066800002.1, WP_066799897.1, WP_066803197.1, WP_066802205.1, WP_066802481.1, WP_066804964.1, WP_066801690.1, WP_066802218.1, WP_066800045.1, WP_066804968.1, WP_066802719.1, WP_066804061.1, WP_066803154.1, WP_066801303.1, WP_066800097.1, WP_066800055.1, WP_066804826.1, WP_066804036.1